# Cell wall organisation > cutin and suberin > biosynthesis regulation > regulatory protein (CFL)

Organism: Brassica rapa
Source: MapMan bin assignment (PLAZA 5.0)

Genes assigned to this bin (6):
BraA05t20145Z, BraA09t39312Z, BraA03t11137Z, BraA04t18084Z, BraA07t28938Z, BraA08t34544Z

Identifier: 21.9.3.2
Parent bin: Cell wall organisation > cutin and suberin > biosynthesis regulation
